(R)-pantothenate biosynthesis in Notoacmeibacter marinus

Class: Cofactor biosynthesis. Proteins placed by automatic annotation (unreviewed entries).

Sub-pathway: (R)-pantoate from 3-methyl-2-oxobutanoate
Step 1 of 2: 3-methyl-2-oxobutanoate hydroxymethyltransferase (EC 2.1.2.11). Genes: panB (B7H23_02860, A0A231V148)
  (6R)-5,10-methylene-5,6,7,8-tetrahydrofolate + 3-methyl-2-oxobutanoate + H2O = 2-dehydropantoate + (6S)-5,6,7,8-tetrahydrofolate [RHEA:11824]

Sub-pathway: (R)-pantothenate from (R)-pantoate and beta-alanine
Step 1 of 1: pantoate--beta-alanine ligase (AMP-forming) (EC 6.3.2.1). Genes: panC (B7H23_02855, A0A231V1I1)
  (R)-pantoate + beta-alanine + ATP = (R)-pantothenate + AMP + diphosphate + H(+) [RHEA:10912]
